One subsystem of Photobacterium_sp__A22_bc66__testmultiplegenomes_RAST_fbamodel_SEED_model (TheMEMOLab/SalmonMicrobialGenomeAtlas_SMGA), a genome-scale metabolic model of Photobacterium sp.: 8 reactions and 15 genes.
The model file names no subsystems; reactions are grouped by the subsystem or pathway that their identifiers have in BiGG, VMH, KEGG or MetaCyc, so a group may be only a fragment of its pathway.

- Malonyl-acyl-carrierprotein- + Malonyl-acp-methyl-ester ⇌ CO2 + ACP + 3-Ketoglutaryl-ACP-methyl-ester in the cytosol_0. 3 oxo glutaryl acp methyl ester synthase, encoded by (Photobacterium_sp._A22_bc66__testmultiplegenomes.RAST.CDS.1299 or Photobacterium_sp._A22_bc66__testmultiplegenomes.RAST.CDS.4699) or (Photobacterium_sp._A22_bc66__testmultiplegenomes.RAST.CDS.4609 or Photobacterium_sp._A22_bc66__testmultiplegenomes.RAST.CDS.4610) or Photobacterium_sp._A22_bc66__testmultiplegenomes.RAST.CDS.2540 or (Photobacterium_sp._A22_bc66__testmultiplegenomes.RAST.CDS.2828 or Photobacterium_sp._A22_bc66__testmultiplegenomes.RAST.CDS.5474) or Photobacterium_sp._A22_bc66__testmultiplegenomes.RAST.CDS.4606 or Photobacterium_sp._A22_bc66__testmultiplegenomes.RAST.CDS.4592.
- NADPH + H+ + 3-Ketoglutaryl-ACP-methyl-ester ⇌ NADP + 3-Hydroxyglutaryl-ACP-methyl-ester in the cytosol_0. 3-oxo-glutaryl-[acp] methyl ester reductase (EC 1.1.1.100), encoded by Photobacterium_sp._A22_bc66__testmultiplegenomes.RAST.CDS.4608 or Photobacterium_sp._A22_bc66__testmultiplegenomes.RAST.CDS.2830.
- 3-Hydroxyglutaryl-ACP-methyl-ester → H2O + Enoylglutaryl-ACP-methyl-esters in the cytosol_0. RXN-11477 (EC 4.2.1.59), encoded by Photobacterium_sp._A22_bc66__testmultiplegenomes.RAST.CDS.1013.
- NADPH + H+ + Enoylglutaryl-ACP-methyl-esters ⇌ NADP + Glutaryl-ACP-methyl-esters in the cytosol_0. RXN-11478 (EC 1.3.1.10), encoded by Photobacterium_sp._A22_bc66__testmultiplegenomes.RAST.CDS.1434 or Photobacterium_sp._A22_bc66__testmultiplegenomes.RAST.CDS.1539.
- Malonyl-acyl-carrierprotein- + Glutaryl-ACP-methyl-esters → CO2 + ACP + 3-Ketopimeloyl-ACP-methyl-esters in the cytosol_0. RXN-11479 (EC 2.3.1.41), encoded by (Photobacterium_sp._A22_bc66__testmultiplegenomes.RAST.CDS.4699 or Photobacterium_sp._A22_bc66__testmultiplegenomes.RAST.CDS.1299) or Photobacterium_sp._A22_bc66__testmultiplegenomes.RAST.CDS.4606 or Photobacterium_sp._A22_bc66__testmultiplegenomes.RAST.CDS.4592 or (Photobacterium_sp._A22_bc66__testmultiplegenomes.RAST.CDS.4610 or Photobacterium_sp._A22_bc66__testmultiplegenomes.RAST.CDS.4609).
- NADPH + H+ + 3-Ketopimeloyl-ACP-methyl-esters ⇌ NADP + 3-hydroxypimeloyl-ACP-methyl-esters in the cytosol_0. 3-oxo-pimeloyl-[acp] methyl ester reductase (EC 1.1.1.100), encoded by Photobacterium_sp._A22_bc66__testmultiplegenomes.RAST.CDS.4608 or Photobacterium_sp._A22_bc66__testmultiplegenomes.RAST.CDS.2830.
- 3-hydroxypimeloyl-ACP-methyl-esters → H2O + Enoylpimeloyl-ACP-methyl-esters in the cytosol_0. RXN-11481 (EC 4.2.1.59), encoded by Photobacterium_sp._A22_bc66__testmultiplegenomes.RAST.CDS.1013.
- 2 S-Adenosyl-L-methionine + L-Cysteine + Dethiobiotin → L-Alanine + 2 L-Methionine + BIOT + 2 5'-Deoxyadenosine in the cytosol_0. biotin synthase (EC 2.8.1.6), encoded by Photobacterium_sp._A22_bc66__testmultiplegenomes.RAST.CDS.1645.

Genes: Photobacterium_sp._A22_bc66__testmultiplegenomes.RAST.CDS.4608, Photobacterium_sp._A22_bc66__testmultiplegenomes.RAST.CDS.2830, Photobacterium_sp._A22_bc66__testmultiplegenomes.RAST.CDS.1013, Photobacterium_sp._A22_bc66__testmultiplegenomes.RAST.CDS.1434, Photobacterium_sp._A22_bc66__testmultiplegenomes.RAST.CDS.1539, Photobacterium_sp._A22_bc66__testmultiplegenomes.RAST.CDS.1299, Photobacterium_sp._A22_bc66__testmultiplegenomes.RAST.CDS.4699, Photobacterium_sp._A22_bc66__testmultiplegenomes.RAST.CDS.4609, Photobacterium_sp._A22_bc66__testmultiplegenomes.RAST.CDS.4610, Photobacterium_sp._A22_bc66__testmultiplegenomes.RAST.CDS.2540, Photobacterium_sp._A22_bc66__testmultiplegenomes.RAST.CDS.2828, Photobacterium_sp._A22_bc66__testmultiplegenomes.RAST.CDS.5474, Photobacterium_sp._A22_bc66__testmultiplegenomes.RAST.CDS.4606, Photobacterium_sp._A22_bc66__testmultiplegenomes.RAST.CDS.4592, Photobacterium_sp._A22_bc66__testmultiplegenomes.RAST.CDS.1645

Subsystem: biotin biosynthesis I